Organism: Streptococcus pneumoniae D39
Source: SPNE373153Cyc 17.0 (computationally predicted pathway/genome database)

Steps:
1. pyruvate + coenzyme A => formate + acetyl-CoA (EC 2.3.1.54)
   enzyme: pyruvate formate-lyase, encoded by pfl (SPD_0235); located in cytoplasm
   enzyme: formate acetyltransferase, encoded by pflB (SPD_0420); located in cytoplasm
2. acetyl-CoA + NADH + H+ <=> acetaldehyde + coenzyme A + NAD+ (EC 1.2.1.10)
   enzyme: acetaldehyde dehydrogenase, encoded by SPD_1834; located in cytoplasm; evidence: computational, PMID 15189570
3. acetaldehyde + NADH + H+ <=> ethanol + NAD+ (EC 1.1.1.1)
   enzyme: zinc-containing alcohol dehydrogenase, encoded by SPD_1865; located in cytoplasm
   enzyme: bifunctional acetaldehyde-CoA/alcohol dehydrogenase, encoded by SPD_1834; located in cytoplasm
   enzyme: alcohol dehydrogenase, encoded by SPD_0265; located in cytoplasm
   enzyme: iron-containing alcohol dehydrogenase, encoded by SPD_1985; located in cytoplasm

Genes (8): pfl, pflB, SPD_1834, SPD_1865, SPD_0265, SPD_1985, SPD_1126, SPD_1636

Pathway name: pyruvate fermentation to ethanol I

Identifier: PWY-5480
Pathway class: Pyruvate Fermentation
Evidence: computational
